Carbohydrate-active enzymes of one genome, by CAZy family (locus or protein name [GenBank protein]).
Glycoside Hydrolases (GH) in 15 proteins; GlycosylTransferases (GT) in 18 proteins; Carbohydrate-Binding Modules (CBM) in 5 proteins

GH2
  F4U91_01395 [QEY00304.1]
GH3
  F4U91_00580 (fragment) [QEY00180.1]
GH13
  F4U91_04220 [QEY00793.1]
GH25+CBM50+CBM50+CBM50
  F4U91_02810 [QEY00562.1]
GH32
  F4U91_09320 [QEY01665.1]
GH36
  F4U91_10855 [QEY01912.1]
GH65
  F4U91_11285 [QEY01994.1]
GH73
  F4U91_08230 [QEY01475.1]
  F4U91_09515 [QEY01699.1]
  F4U91_08740 [QEY01560.1]
  F4U91_07780 [QEY01407.1]
GH73+CBM50+CBM50+CBM50+CBM50+CBM50
  F4U91_11015 [QEY01943.1]
GH140
  F4U91_05870 (fragment) [QEY01073.1]
  F4U91_05875 (fragment) [QEY01074.1]
GHnc
  F4U91_02760 [QEY00553.1]
GT2
  F4U91_08215 [QEY01472.1]
  F4U91_08205 [QEY01470.1]
  F4U91_08185 [QEY01467.1]
  F4U91_06715 (fragment) [QEY01224.1]
  F4U91_08190 [QEY01468.1]
GT4
  F4U91_08085 [QEY01448.1]
  F4U91_00265 [QEY00126.1]
  F4U91_08090 [QEY01449.1]
  F4U91_11430 [QEY02022.1]
  F4U91_00260 [QEY00125.1]
GT28
  F4U91_03405 (MurG) [QEY00652.1]
GT51
  F4U91_06785 [QEY01234.1]
  F4U91_07705 [QEY01394.1]
GT111
  F4U91_08270 [QEY01483.1]
GT113
  F4U91_08195 [QEY02070.1]
GT119
  F4U91_03550 [QEY00680.1]
  F4U91_02545 [QEY00513.1]
GT125
  F4U91_08265 [QEY01482.1]
CBM50
  F4U91_03120 [QEY00619.1]
  F4U91_07945 [QEY01436.1]
  F4U91_02215 [QEY00454.1]

This is Limosilactobacillus fermentum 2760.